Organism: Georgenia faecalis ZLJ0423, genome GCF_003710105.1 (Actinomycetota); 6 of 6 orthologous groups of one pathway present.

- GdhA, Glutamate dehydrogenase (COG0334; EC 1.4.1.2;EC 1.4.1.4): EBO36_RS13735 (WP_122825111.1, 445 aa)
  L-glutamate + NAD(+) + H2O = 2-oxoglutarate + NH4(+) + NADH + H(+); L-glutamate + NADP(+) + H2O = 2-oxoglutarate + NH4(+) + NADPH + H(+)
- GlnA, Glutamine synthetase (COG0174; EC 6.3.1.2): EBO36_RS08745 (WP_122824262.1, 474 aa), EBO36_RS08775 (WP_122824267.1, 445 aa)
  L-glutamate + NH4(+) + ATP = L-glutamine + ADP + phosphate + H(+)
- GltB1, Glutamate synthase domain 1 (COG0067; EC 1.4.1.13): EBO36_RS06000 (WP_122823808.1, 1524 aa)
  2 L-glutamate + NADP(+) = L-glutamine + 2-oxoglutarate + NADPH + H(+)
- GltB2, Glutamate synthase domain 2 (COG0069; EC 1.4.1.13): EBO36_RS06000 (WP_122823808.1, 1524 aa)
  2 L-glutamate + NADP(+) = L-glutamine + 2-oxoglutarate + NADPH + H(+)
- GltB3, Glutamate synthase domain 3 (COG0070; EC 1.4.1.13): EBO36_RS06000 (WP_122823808.1, 1524 aa)
  2 L-glutamate + NADP(+) = L-glutamine + 2-oxoglutarate + NADPH + H(+)
- GltD, NADPH-dependent glutamate synthase small chain (COG0493; EC 1.4.1.13): EBO36_RS06005 (WP_122823809.1, 492 aa), EBO36_RS08780 (WP_122824268.1, 639 aa), EBO36_RS12760 (WP_122824961.1, 457 aa)
  2 L-glutamate + NADP(+) = L-glutamine + 2-oxoglutarate + NADPH + H(+)

Pathway or system: Glutamine biosynthesis.
